Fructose and mannose metabolism - Gloeomargarita lithophora
KEGG pathway glt00051
Organism: Gloeomargarita lithophora (Prokaryotes > Bacteria > Cyanobacteriota > Gloeomargarita)
Genes are placed on KEGG's reference pathway by orthology. The organism may not use every step.
Class: Metabolism > Carbohydrate metabolism

GDP-Man biosynthesis, Fru-6P => GDP-Man (module M01000, complete in this genome)
1) D-Fructose 6-phosphate <=> D-Mannose 6-phosphate. D-Mannose 6-phosphate <=> D-Fructose 6-phosphate (R00772, EC 5.3.1.8). Catalysed by mannose-6-phosphate isomerase: manA (GlitD10_1957).
2) D-Mannose 6-phosphate <=> D-Mannose 1-phosphate (R01818, EC 5.4.2.8). Catalysed by phosphomannomutase: manB (GlitD10_0949); mannose-1-phosphate guanylyltransferase / phosphomannomutase: GlitD10_2148.
3) D-Mannose 1-phosphate => GDP-mannose. GTP + D-Mannose 1-phosphate <=> Diphosphate + GDP-mannose (R00885, EC 2.7.7.13). Catalysed by mannose-1-phosphate guanylyltransferase: GlitD10_0659; mannose-1-phosphate guanylyltransferase: cpsB (GlitD10_1197); mannose-1-phosphate guanylyltransferase / phosphomannomutase: GlitD10_2148.

GDP-L-Fuc biosynthesis, GDP-Man => GDP-L-Fuc (module M01016, complete in this genome)
1) GDP-mannose => GDP-4-dehydro-6-deoxy-D-mannose. GDP-mannose <=> GDP-4-dehydro-6-deoxy-D-mannose + H2O (R00888, EC 4.2.1.47). Catalysed by GDPmannose 4,6-dehydratase: gmd (GlitD10_1739).
2) GDP-4-dehydro-6-deoxy-D-mannose => GDP-L-fucose. GDP-L-fucose + NADP+ <=> GDP-4-dehydro-6-deoxy-D-mannose + NADPH + H+ (R05692, EC 1.1.1.271). Catalysed by GDP-L-fucose synthase: fcl (GlitD10_0981).

Further reactions
  D-Fructose => D-Fructose 6-phosphate. ATP + D-Fructose <=> ADP + D-Fructose 6-phosphate (R00760, EC 2.7.1.4). Catalysed by fructokinase: scrK (GlitD10_0378).
  D-Fructose 1,6-bisphosphate => D-Fructose 6-phosphate. D-Fructose 1,6-bisphosphate + H2O <=> D-Fructose 6-phosphate + Orthophosphate (R00762, EC 3.1.3.11). Catalysed by fructose-1,6-bisphosphatase I: fbp (GlitD10_0605); fructose-1,6-bisphosphatase II / sedoheptulose-1,7-bisphosphatase: glpX-SEBP (GlitD10_0152).
  D-Fructose 1,6-bisphosphate <=> D-Glyceraldehyde 3-phosphate. D-Fructose 1,6-bisphosphate <=> Glycerone phosphate + D-Glyceraldehyde 3-phosphate (R01068, EC 4.1.2.13). Catalysed by fructose-bisphosphate aldolase, class II: fbaA (GlitD10_0264); fructose-bisphosphate aldolase, class I: fbaB (GlitD10_1935).
  D-Glyceraldehyde 3-phosphate <=> Glycerone phosphate (R01015, EC 5.3.1.1). Catalysed by triosephosphate isomerase (TIM): tpiA (GlitD10_1958).
  D-Fructose 1-phosphate <=> Glycerone phosphate + D-Glyceraldehyde (R02568, EC 4.1.2.13). Catalysed by fructose-bisphosphate aldolase, class II: fbaA; fructose-bisphosphate aldolase, class I: fbaB.

Modules complete in this genome
  GDP-L-Fuc biosynthesis, GDP-Man => GDP-L-Fuc (M01016)
  GDP-Man biosynthesis, Fru-6P => GDP-Man (M01000)
